Steroid biosynthesis in Dryoscopus gambensis

Class: Lipid metabolism. Proteins placed by automatic annotation (unreviewed entries).

Other members. Genes: Cyp17a1 (DRYGAM_R08274, A0A851EF31)
